Carbohydrate-active enzymes of one genome, by CAZy family (locus or protein name [GenBank protein]).
Glycoside Hydrolases (GH) in 17 proteins; GlycosylTransferases (GT) in 25 proteins; Carbohydrate Esterases (CE) in 3 proteins; Carbohydrate-Binding Modules (CBM) in 5 proteins

GH3
  NCTC13421_03325 (NagZ) [SQI58554.1]
GH23
  NCTC13421_00882 (Slt_2) [SQI50808.1]
  NCTC13421_00471 (Slt_1) [SQI49506.1]
  NCTC13421_00885 (MltF) [SQI50811.1]
  NCTC13421_03714 (Slt_3) [SQI59887.1]
GH23+CBM50+CBM50+CBM50+CBM50+CBM50+CBM50+CBM50+CBM50
  NCTC13421_02783 (MltD) [SQI56852.1]
GH24
  NCTC13421_01283 [SQI52273.1]
GH25
  NCTC13421_03705 (AcM) [SQI59768.1]
GH103
  NCTC13421_03889 (Mltb_2) [SQI60371.1]
  NCTC13421_01201 (Mltb_1) [SQI52074.1]
GH108
  NCTC13421_02513 (fragment) [SQI56281.1]
  NCTC13421_02547 [SQI56315.1]
  NCTC13421_00767 [SQI50463.1]
  NCTC13421_02512 (fragment) [SQI56280.1]
GHnc
  NCTC13421_00980 (YceG) [SQI50996.1]
  NCTC13421_01200 [SQI52072.1]
GT2
  NCTC13421_00549 (SunS) [SQI49594.1]
  NCTC13421_01456 (Pgac_1) [SQI52919.1]
  NCTC13421_01021 (IcaA) [SQI51267.1]
  NCTC13421_02899 (Pgac_2) [SQI57029.1]
  NCTC13421_00920 (YfdH) [SQI50853.1]
  NCTC13421_01367 [SQI52558.1]
GT4
  NCTC13421_03323 (Mgta_2) [SQI58552.1]
  NCTC13421_03830 (Mfpsa_2) [SQI60048.1]
  NCTC13421_00554 [SQI49614.1]
  NCTC13421_03829 (GlgA) [SQI60026.1]
  NCTC13421_03832 (TagE) [SQI60050.1]
  NCTC13421_00550 [SQI49598.1]
  NCTC13421_03416 (Mfpsa_1) [SQI58727.1]
GT19
  NCTC13421_02029 (LpxB) [SQI55165.1]
GT20
  NCTC13421_03065 (OtsA) [SQI57330.1]
GT25
  NCTC13421_00552 [SQI49606.1]
GT28
  NCTC13421_00155 (MurG) [SQI48374.1]
GT30
  NCTC13421_00180 (WaaA) [SQI48498.1]
GT32
  NCTC13421_00553 [SQI49610.1]
GT51
  NCTC13421_02849 (PonA) [SQI56917.1]
  NCTC13421_00297 (MrcA) [SQI48889.1]
  NCTC13421_01314 (MrcB) [SQI52354.1]
GT119
  NCTC13421_01202 (MrdB) [SQI52076.1]
  NCTC13421_03597 (FtsW) [SQI59208.1]
GT134
  NCTC13421_03831 [SQI60049.1]
CE4
  NCTC13421_00141 [SQI48313.1]
CE4+GH153
  NCTC13421_02900 (Pgab_2) [SQI57032.1]
CE11
  NCTC13421_00161 (LpxC) [SQI48380.1]
CBM50
  NCTC13421_01086 (Nlpd_1) [SQI51847.1]
  NCTC13421_00123 [SQI48223.1]
  NCTC13421_03728 [SQI59896.1]
  NCTC13421_03048 (YgaU) [SQI57285.1]

Name of this entry: Acinetobacter baumannii NCTC13421.